Organism: Citrus clementina
Source: PlantRegMap
Method: promoter scan with the factor's binding motif, no further support

Genes with the motif in their promoter (928):
Ciclev10001058m.g, Ciclev10023402m.g, Ciclev10005745m.g, Ciclev10029299m.g, Ciclev10030808m.g, Ciclev10018939m.g, Ciclev10032490m.g, Ciclev10023059m.g, Ciclev10019365m.g, Ciclev10019231m.g, Ciclev10015116m.g, Ciclev10014390m.g, Ciclev10030571m.g, Ciclev10015510m.g, Ciclev10000276m.g, Ciclev10025762m.g, Ciclev10013907m.g, Ciclev10003057m.g, Ciclev10013527m.g, Ciclev10027794m.g, Ciclev10004166m.g, Ciclev10014807m.g, Ciclev10008839m.g, Ciclev10018254m.g, Ciclev10033295m.g,
Ciclev10003346m.g, Ciclev10029520m.g, Ciclev10013699m.g, Ciclev10010564m.g, Ciclev10000225m.g, Ciclev10032716m.g, Ciclev10027495m.g, Ciclev10027190m.g, Ciclev10010578m.g, Ciclev10033938m.g, Ciclev10028404m.g, Ciclev10028752m.g, Ciclev10026826m.g, Ciclev10028960m.g, Ciclev10024227m.g, Ciclev10032655m.g, Ciclev10013780m.g, Ciclev10028999m.g, Ciclev10027285m.g, Ciclev10023610m.g, Ciclev10004152m.g, Ciclev10018402m.g, Ciclev10030031m.g, Ciclev10022988m.g, Ciclev10006542m.g,
Ciclev10011153m.g, Ciclev10013541m.g, Ciclev10029992m.g, Ciclev10031677m.g, Ciclev10006480m.g, Ciclev10004932m.g, Ciclev10022874m.g, Ciclev10023546m.g, Ciclev10027657m.g, Ciclev10015729m.g, Ciclev10018517m.g, Ciclev10023347m.g, Ciclev10010953m.g, Ciclev10024079m.g, Ciclev10014804m.g, Ciclev10018123m.g, Ciclev10033546m.g, Ciclev10008607m.g, Ciclev10012554m.g, Ciclev10012583m.g, Ciclev10019326m.g, Ciclev10022485m.g, Ciclev10004452m.g, Ciclev10002229m.g, Ciclev10006879m.g,
Ciclev10032834m.g, Ciclev10023392m.g, Ciclev10020217m.g, Ciclev10030662m.g, Ciclev10013836m.g, Ciclev10010182m.g, Ciclev10010996m.g, Ciclev10012845m.g, Ciclev10027262m.g, Ciclev10001083m.g, Ciclev10020399m.g, Ciclev10020504m.g, Ciclev10029606m.g, Ciclev10013550m.g, Ciclev10028503m.g, Ciclev10030528m.g, Ciclev10013761m.g, Ciclev10033909m.g, Ciclev10013772m.g, Ciclev10003415m.g, Ciclev10012971m.g, Ciclev10022924m.g, Ciclev10028361m.g, Ciclev10001976m.g, Ciclev10018477m.g,
Ciclev10025268m.g, Ciclev10013649m.g, Ciclev10018259m.g, Ciclev10021220m.g, Ciclev10016443m.g, Ciclev10030351m.g, Ciclev10010183m.g, Ciclev10027871m.g, Ciclev10019312m.g, Ciclev10010916m.g, Ciclev10014631m.g, Ciclev10009264m.g, Ciclev10024728m.g, Ciclev10017753m.g, Ciclev10002552m.g, Ciclev10003505m.g, Ciclev10016567m.g, Ciclev10033500m.g, Ciclev10009986m.g, Ciclev10030433m.g, Ciclev10031678m.g, Ciclev10033156m.g, Ciclev10020527m.g, Ciclev10006223m.g, Ciclev10026655m.g,
Ciclev10009594m.g, Ciclev10001076m.g, Ciclev10029564m.g, Ciclev10018920m.g, Ciclev10009957m.g, Ciclev10029569m.g, Ciclev10010942m.g, Ciclev10023800m.g, Ciclev10013889m.g, Ciclev10025521m.g, Ciclev10020039m.g, Ciclev10019178m.g, Ciclev10030362m.g, Ciclev10019710m.g, Ciclev10000111m.g, Ciclev10008518m.g, Ciclev10005943m.g, Ciclev10027258m.g, Ciclev10026250m.g, Ciclev10005973m.g, Ciclev10003187m.g, Ciclev10024937m.g, Ciclev10020352m.g, Ciclev10010547m.g, Ciclev10011133m.g,
Ciclev10003738m.g, Ciclev10012884m.g, Ciclev10029360m.g, Ciclev10009109m.g, Ciclev10023701m.g, Ciclev10014383m.g, Ciclev10029219m.g, Ciclev10007255m.g, Ciclev10018016m.g, Ciclev10006856m.g, Ciclev10025365m.g, Ciclev10033480m.g, Ciclev10017793m.g, Ciclev10017958m.g, Ciclev10001923m.g, Ciclev10028039m.g, Ciclev10010890m.g, Ciclev10003491m.g, Ciclev10025134m.g, Ciclev10029040m.g, Ciclev10025668m.g, Ciclev10026602m.g, Ciclev10001818m.g, Ciclev10025103m.g, Ciclev10003495m.g,
Ciclev10006721m.g, Ciclev10000344m.g, Ciclev10000720m.g, Ciclev10010526m.g, Ciclev10018957m.g, Ciclev10022990m.g, Ciclev10015543m.g, Ciclev10024873m.g, Ciclev10017368m.g, Ciclev10025231m.g, Ciclev10015025m.g, Ciclev10000172m.g, Ciclev10000140m.g, Ciclev10031891m.g, Ciclev10010889m.g, Ciclev10014778m.g, Ciclev10021114m.g, Ciclev10018137m.g, Ciclev10032901m.g, Ciclev10001108m.g, Ciclev10023511m.g, Ciclev10004535m.g, Ciclev10033216m.g, Ciclev10003544m.g, Ciclev10017648m.g,
Ciclev10018233m.g, Ciclev10011356m.g, Ciclev10006241m.g, Ciclev10018318m.g, Ciclev10008411m.g, Ciclev10030453m.g, Ciclev10008029m.g, Ciclev10004097m.g, Ciclev10013417m.g, Ciclev10002538m.g, Ciclev10004776m.g, Ciclev10016556m.g, Ciclev10030358m.g, Ciclev10021320m.g, Ciclev10013411m.g, Ciclev10004942m.g, Ciclev10033897m.g, Ciclev10005941m.g, Ciclev10003203m.g, Ciclev10018209m.g, Ciclev10009955m.g, Ciclev10031010m.g, Ciclev10025207m.g, Ciclev10004847m.g, Ciclev10011483m.g,
Ciclev10020855m.g, Ciclev10015111m.g, Ciclev10026391m.g, Ciclev10031487m.g, Ciclev10024004m.g, Ciclev10031826m.g, Ciclev10027755m.g, Ciclev10002843m.g, Ciclev10001468m.g, Ciclev10004873m.g, Ciclev10004129m.g, Ciclev10010299m.g, Ciclev10022675m.g, Ciclev10032558m.g, Ciclev10014483m.g, Ciclev10022413m.g, Ciclev10018690m.g, Ciclev10012995m.g, Ciclev10027107m.g, Ciclev10006937m.g, Ciclev10022348m.g, Ciclev10016887m.g, Ciclev10000115m.g, Ciclev10018127m.g, Ciclev10019883m.g,
Ciclev10009325m.g, Ciclev10013979m.g, Ciclev10006738m.g, Ciclev10029783m.g, Ciclev10031789m.g, Ciclev10017863m.g, Ciclev10006838m.g, Ciclev10025411m.g, Ciclev10023302m.g, Ciclev10010369m.g, Ciclev10002853m.g, Ciclev10008715m.g, Ciclev10001766m.g, Ciclev10001428m.g, Ciclev10025152m.g, Ciclev10025986m.g, Ciclev10016755m.g, Ciclev10000461m.g, Ciclev10008126m.g, Ciclev10013410m.g, Ciclev10006145m.g, Ciclev10021316m.g, Ciclev10002083m.g, Ciclev10016191m.g, Ciclev10014795m.g,
Ciclev10031999m.g, Ciclev10024729m.g, Ciclev10027480m.g, Ciclev10012381m.g, Ciclev10024458m.g, Ciclev10010169m.g, Ciclev10017686m.g, Ciclev10011307m.g, Ciclev10023801m.g, Ciclev10030825m.g, Ciclev10026997m.g, Ciclev10029950m.g, Ciclev10015584m.g, Ciclev10025029m.g, Ciclev10017720m.g, Ciclev10033801m.g, Ciclev10018715m.g, Ciclev10013845m.g, Ciclev10016492m.g, Ciclev10021956m.g, Ciclev10006891m.g, Ciclev10023537m.g, Ciclev10030820m.g, Ciclev10003095m.g, Ciclev10009066m.g,
Ciclev10003526m.g, Ciclev10003868m.g, Ciclev10025728m.g, Ciclev10027694m.g, Ciclev10012320m.g, Ciclev10011761m.g, Ciclev10013130m.g, Ciclev10027483m.g, Ciclev10017321m.g, Ciclev10014973m.g, Ciclev10024439m.g, Ciclev10014944m.g, Ciclev10007133m.g, Ciclev10025010m.g, Ciclev10004153m.g, Ciclev10033364m.g, Ciclev10002090m.g, Ciclev10004132m.g, Ciclev10019950m.g, Ciclev10024110m.g, Ciclev10023390m.g, Ciclev10021683m.g, Ciclev10006893m.g, Ciclev10021096m.g, Ciclev10000921m.g,
Ciclev10030755m.g, Ciclev10027425m.g, Ciclev10019205m.g, Ciclev10024768m.g, Ciclev10007550m.g, Ciclev10033260m.g, Ciclev10031551m.g, Ciclev10007368m.g, Ciclev10016236m.g, Ciclev10008832m.g, Ciclev10012589m.g, Ciclev10030002m.g, Ciclev10023693m.g, Ciclev10019793m.g, Ciclev10000296m.g, Ciclev10002550m.g, Ciclev10015579m.g, Ciclev10016561m.g, Ciclev10014974m.g, Ciclev10032888m.g, Ciclev10019005m.g, Ciclev10023605m.g, Ciclev10033505m.g, Ciclev10028255m.g, Ciclev10024332m.g,
Ciclev10017533m.g, Ciclev10028349m.g, Ciclev10004081m.g, Ciclev10011082m.g, Ciclev10030877m.g, Ciclev10015838m.g, Ciclev10024543m.g, Ciclev10022955m.g, Ciclev10031848m.g, Ciclev10017261m.g, Ciclev10033479m.g, Ciclev10028843m.g, Ciclev10029394m.g, Ciclev10010338m.g, Ciclev10031694m.g, Ciclev10007810m.g, Ciclev10013277m.g, Ciclev10030581m.g, Ciclev10000659m.g, Ciclev10013759m.g, Ciclev10008445m.g, Ciclev10002205m.g, Ciclev10002690m.g, Ciclev10001495m.g, Ciclev10025979m.g,
Ciclev10032618m.g, Ciclev10016441m.g, Ciclev10025792m.g, Ciclev10013972m.g, Ciclev10020391m.g, Ciclev10010193m.g, Ciclev10023636m.g, Ciclev10013632m.g, Ciclev10014079m.g, Ciclev10026664m.g, Ciclev10021532m.g, Ciclev10010191m.g, Ciclev10016804m.g, Ciclev10025589m.g, Ciclev10017986m.g, Ciclev10001355m.g, Ciclev10031819m.g, Ciclev10018877m.g, Ciclev10022419m.g, Ciclev10020460m.g, Ciclev10022039m.g, Ciclev10017650m.g, Ciclev10016221m.g, Ciclev10009329m.g, Ciclev10032266m.g,
Ciclev10029698m.g, Ciclev10032906m.g, Ciclev10025931m.g, Ciclev10010014m.g, Ciclev10014843m.g, Ciclev10018327m.g, Ciclev10013667m.g, Ciclev10005501m.g, Ciclev10027075m.g, Ciclev10019154m.g, Ciclev10025593m.g, Ciclev10023567m.g, Ciclev10026228m.g, Ciclev10025943m.g, Ciclev10011620m.g, Ciclev10007280m.g, Ciclev10002202m.g, Ciclev10016087m.g, Ciclev10022350m.g, Ciclev10013848m.g, Ciclev10010481m.g, Ciclev10005336m.g, Ciclev10029031m.g, Ciclev10007989m.g, Ciclev10024446m.g,
Ciclev10005618m.g, Ciclev10014001m.g, Ciclev10019052m.g, Ciclev10027763m.g, Ciclev10003971m.g, Ciclev10002817m.g, Ciclev10019975m.g, Ciclev10013749m.g, Ciclev10004385m.g, Ciclev10027186m.g, Ciclev10008862m.g, Ciclev10004428m.g, Ciclev10006662m.g, Ciclev10021529m.g, Ciclev10001017m.g, Ciclev10012677m.g, Ciclev10006393m.g, Ciclev10033106m.g, Ciclev10000093m.g, Ciclev10014703m.g, Ciclev10023045m.g, Ciclev10013405m.g, Ciclev10028680m.g, Ciclev10017632m.g, Ciclev10004034m.g,
Ciclev10013736m.g, Ciclev10007340m.g, Ciclev10009985m.g, Ciclev10016277m.g, Ciclev10001891m.g, Ciclev10018804m.g, Ciclev10000175m.g, Ciclev10003968m.g, Ciclev10011139m.g, Ciclev10029315m.g, Ciclev10014232m.g, Ciclev10019400m.g, Ciclev10017752m.g, Ciclev10001133m.g, Ciclev10001305m.g, Ciclev10022803m.g, Ciclev10002192m.g, Ciclev10019462m.g, Ciclev10027315m.g, Ciclev10007588m.g, Ciclev10008689m.g, Ciclev10023021m.g, Ciclev10018111m.g, Ciclev10014213m.g, Ciclev10020717m.g,
Ciclev10024060m.g, Ciclev10021950m.g, Ciclev10013633m.g, Ciclev10033174m.g, Ciclev10020923m.g, Ciclev10033565m.g, Ciclev10012705m.g, Ciclev10004117m.g, Ciclev10003530m.g, Ciclev10021478m.g, Ciclev10006211m.g, Ciclev10021073m.g, Ciclev10032804m.g, Ciclev10000704m.g, Ciclev10010175m.g, Ciclev10023209m.g, Ciclev10001630m.g, Ciclev10030782m.g, Ciclev10022254m.g, Ciclev10018506m.g, Ciclev10023096m.g, Ciclev10000421m.g, Ciclev10012810m.g, Ciclev10013116m.g, Ciclev10028056m.g,
Ciclev10020548m.g, Ciclev10001767m.g, Ciclev10024080m.g, Ciclev10024089m.g, Ciclev10023549m.g, Ciclev10023781m.g, Ciclev10023596m.g, Ciclev10016313m.g, Ciclev10029999m.g, Ciclev10017890m.g, Ciclev10003350m.g, Ciclev10027039m.g, Ciclev10030700m.g, Ciclev10027760m.g, Ciclev10016450m.g, Ciclev10033241m.g, Ciclev10001773m.g, Ciclev10029627m.g, Ciclev10010348m.g, Ciclev10026979m.g, Ciclev10001046m.g, Ciclev10023668m.g, Ciclev10003225m.g, Ciclev10006692m.g, Ciclev10030308m.g,
Ciclev10019666m.g, Ciclev10029962m.g, Ciclev10017245m.g, Ciclev10031043m.g, Ciclev10007818m.g, Ciclev10014172m.g, Ciclev10005568m.g, Ciclev10017502m.g, Ciclev10014755m.g, Ciclev10018336m.g, Ciclev10020110m.g, Ciclev10021235m.g, Ciclev10021518m.g, Ciclev10011934m.g, Ciclev10007024m.g, Ciclev10005640m.g, Ciclev10025269m.g, Ciclev10006137m.g, Ciclev10012026m.g, Ciclev10011672m.g, Ciclev10013562m.g, Ciclev10007753m.g, Ciclev10023745m.g, Ciclev10028571m.g, Ciclev10027983m.g,
Ciclev10014680m.g, Ciclev10003317m.g, Ciclev10010797m.g, Ciclev10032172m.g, Ciclev10030639m.g, Ciclev10026334m.g, Ciclev10014958m.g, Ciclev10033887m.g, Ciclev10019237m.g, Ciclev10021874m.g, Ciclev10014153m.g, Ciclev10000250m.g, Ciclev10018876m.g, Ciclev10003594m.g, Ciclev10016599m.g, Ciclev10004207m.g, Ciclev10004302m.g, Ciclev10025744m.g, Ciclev10023444m.g, Ciclev10003380m.g, Ciclev10013390m.g, Ciclev10000763m.g, Ciclev10010391m.g, Ciclev10029960m.g, Ciclev10011710m.g,
Ciclev10023303m.g, Ciclev10030379m.g, Ciclev10024699m.g, Ciclev10000233m.g, Ciclev10005967m.g, Ciclev10008473m.g, Ciclev10023960m.g, Ciclev10030029m.g, Ciclev10019476m.g, Ciclev10024982m.g, Ciclev10003012m.g, Ciclev10007892m.g, Ciclev10029380m.g, Ciclev10012313m.g, Ciclev10033338m.g, Ciclev10027961m.g, Ciclev10001886m.g, Ciclev10001597m.g, Ciclev10009035m.g, Ciclev10026994m.g, Ciclev10007902m.g, Ciclev10008278m.g, Ciclev10027742m.g, Ciclev10012598m.g, Ciclev10022762m.g,
Ciclev10024584m.g, Ciclev10001121m.g, Ciclev10021307m.g, Ciclev10022701m.g, Ciclev10023536m.g, Ciclev10015417m.g, Ciclev10022867m.g, Ciclev10006545m.g, Ciclev10019982m.g, Ciclev10027346m.g, Ciclev10019688m.g, Ciclev10003540m.g, Ciclev10017406m.g, Ciclev10015269m.g, Ciclev10025723m.g, Ciclev10002376m.g, Ciclev10003531m.g, Ciclev10006513m.g, Ciclev10025089m.g, Ciclev10016158m.g, Ciclev10022517m.g, Ciclev10000066m.g, Ciclev10002042m.g, Ciclev10018934m.g, Ciclev10013988m.g,
Ciclev10022654m.g, Ciclev10032733m.g, Ciclev10021105m.g, Ciclev10007564m.g, Ciclev10007261m.g, Ciclev10015037m.g, Ciclev10030111m.g, Ciclev10020704m.g, Ciclev10003846m.g, Ciclev10024589m.g, Ciclev10019513m.g, Ciclev10021287m.g, Ciclev10030081m.g, Ciclev10027538m.g, Ciclev10018051m.g, Ciclev10003678m.g, Ciclev10033896m.g, Ciclev10033490m.g, Ciclev10013005m.g, Ciclev10022731m.g, Ciclev10019230m.g, Ciclev10028818m.g, Ciclev10008765m.g, Ciclev10010574m.g, Ciclev10033839m.g,
Ciclev10011995m.g, Ciclev10024192m.g, Ciclev10033258m.g, Ciclev10016356m.g, Ciclev10013135m.g, Ciclev10018189m.g, Ciclev10019387m.g, Ciclev10019565m.g, Ciclev10029135m.g, Ciclev10012547m.g, Ciclev10010497m.g, Ciclev10004906m.g, Ciclev10019374m.g, Ciclev10033869m.g, Ciclev10019470m.g, Ciclev10029936m.g, Ciclev10031508m.g, Ciclev10010326m.g, Ciclev10006867m.g, Ciclev10013365m.g, Ciclev10019852m.g, Ciclev10006293m.g, Ciclev10006561m.g, Ciclev10005123m.g, Ciclev10017504m.g,
Ciclev10020949m.g, Ciclev10007658m.g, Ciclev10026249m.g, Ciclev10003449m.g, Ciclev10028601m.g, Ciclev10024566m.g, Ciclev10010012m.g, Ciclev10027836m.g, Ciclev10028378m.g, Ciclev10030411m.g, Ciclev10033518m.g, Ciclev10033929m.g, Ciclev10017513m.g, Ciclev10005994m.g, Ciclev10032679m.g, Ciclev10010719m.g, Ciclev10017586m.g, Ciclev10022734m.g, Ciclev10033956m.g, Ciclev10011020m.g, Ciclev10010500m.g, Ciclev10010410m.g, Ciclev10013228m.g, Ciclev10033527m.g, Ciclev10013682m.g,
Ciclev10001422m.g, Ciclev10003785m.g, Ciclev10021886m.g, Ciclev10033196m.g, Ciclev10023282m.g, Ciclev10029205m.g, Ciclev10005105m.g, Ciclev10024606m.g, Ciclev10030886m.g, Ciclev10030432m.g, Ciclev10021170m.g, Ciclev10025648m.g, Ciclev10024531m.g, Ciclev10032694m.g, Ciclev10006652m.g, Ciclev10031752m.g, Ciclev10003445m.g, Ciclev10033760m.g, Ciclev10031090m.g, Ciclev10006275m.g, Ciclev10020368m.g, Ciclev10002804m.g, Ciclev10000069m.g, Ciclev10017306m.g, Ciclev10005073m.g,
Ciclev10028858m.g, Ciclev10000876m.g, Ciclev10006478m.g, Ciclev10021219m.g, Ciclev10022536m.g, Ciclev10013656m.g, Ciclev10009771m.g, Ciclev10013886m.g, Ciclev10006725m.g, Ciclev10026672m.g, Ciclev10022085m.g, Ciclev10009448m.g, Ciclev10013784m.g, Ciclev10028125m.g, Ciclev10032065m.g, Ciclev10025758m.g, Ciclev10029628m.g, Ciclev10031922m.g, Ciclev10024588m.g, Ciclev10023962m.g, Ciclev10007611m.g, Ciclev10030693m.g, Ciclev10007034m.g, Ciclev10017750m.g, Ciclev10015265m.g,
Ciclev10019534m.g, Ciclev10015469m.g, Ciclev10033652m.g, Ciclev10001627m.g, Ciclev10024528m.g, Ciclev10027721m.g, Ciclev10008878m.g, Ciclev10028103m.g, Ciclev10024687m.g, Ciclev10032797m.g, Ciclev10025341m.g, Ciclev10014603m.g, Ciclev10018750m.g, Ciclev10007883m.g, Ciclev10023343m.g, Ciclev10029922m.g, Ciclev10030020m.g, Ciclev10023803m.g, Ciclev10001334m.g, Ciclev10002907m.g, Ciclev10033324m.g, Ciclev10033974m.g, Ciclev10014049m.g, Ciclev10004216m.g, Ciclev10006477m.g,
Ciclev10018421m.g, Ciclev10033778m.g, Ciclev10030556m.g, Ciclev10019740m.g, Ciclev10010813m.g, Ciclev10012142m.g, Ciclev10019756m.g, Ciclev10018514m.g, Ciclev10023333m.g, Ciclev10000468m.g, Ciclev10033206m.g, Ciclev10012374m.g, Ciclev10002938m.g, Ciclev10031585m.g, Ciclev10021946m.g, Ciclev10017823m.g, Ciclev10029469m.g, Ciclev10013888m.g, Ciclev10003823m.g, Ciclev10015023m.g, Ciclev10007666m.g, Ciclev10004329m.g, Ciclev10023396m.g, Ciclev10009812m.g, Ciclev10023969m.g,
Ciclev10003339m.g, Ciclev10007916m.g, Ciclev10013811m.g, Ciclev10011878m.g, Ciclev10031113m.g, Ciclev10002354m.g, Ciclev10024839m.g, Ciclev10010214m.g, Ciclev10003379m.g, Ciclev10024541m.g, Ciclev10009909m.g, Ciclev10013940m.g, Ciclev10003476m.g, Ciclev10025361m.g, Ciclev10011932m.g, Ciclev10018097m.g, Ciclev10027680m.g, Ciclev10017221m.g, Ciclev10014540m.g, Ciclev10014962m.g, Ciclev10025428m.g, Ciclev10023501m.g, Ciclev10015493m.g, Ciclev10032468m.g, Ciclev10026481m.g,
Ciclev10030633m.g, Ciclev10017652m.g, Ciclev10004585m.g, Ciclev10004384m.g, Ciclev10001278m.g, Ciclev10018257m.g, Ciclev10025169m.g, Ciclev10013560m.g, Ciclev10009635m.g, Ciclev10008116m.g, Ciclev10021832m.g, Ciclev10026841m.g, Ciclev10024145m.g, Ciclev10018036m.g, Ciclev10013868m.g, Ciclev10003185m.g, Ciclev10013387m.g, Ciclev10005229m.g, Ciclev10027776m.g, Ciclev10018000m.g, Ciclev10018826m.g, Ciclev10024484m.g, Ciclev10002392m.g, Ciclev10020218m.g, Ciclev10024990m.g,
Ciclev10001407m.g, Ciclev10003625m.g, Ciclev10018820m.g, Ciclev10032971m.g, Ciclev10010834m.g, Ciclev10023365m.g, Ciclev10012199m.g, Ciclev10000835m.g, Ciclev10026517m.g, Ciclev10031872m.g, Ciclev10024617m.g, Ciclev10016126m.g, Ciclev10031969m.g, Ciclev10028528m.g, Ciclev10030605m.g, Ciclev10013870m.g, Ciclev10006807m.g, Ciclev10027752m.g, Ciclev10031742m.g, Ciclev10001126m.g, Ciclev10003653m.g, Ciclev10024314m.g, Ciclev10018446m.g, Ciclev10018525m.g, Ciclev10028276m.g,
Ciclev10019321m.g, Ciclev10005872m.g, Ciclev10019573m.g, Ciclev10024277m.g, Ciclev10002423m.g, Ciclev10026291m.g, Ciclev10014450m.g, Ciclev10030288m.g, Ciclev10007737m.g, Ciclev10009319m.g, Ciclev10002523m.g, Ciclev10025057m.g, Ciclev10012247m.g, Ciclev10012862m.g, Ciclev10000080m.g, Ciclev10028120m.g, Ciclev10018129m.g, Ciclev10010222m.g, Ciclev10000060m.g, Ciclev10025043m.g, Ciclev10014723m.g, Ciclev10027302m.g, Ciclev10013687m.g, Ciclev10023688m.g, Ciclev10006648m.g,
Ciclev10010493m.g, Ciclev10007471m.g, Ciclev10030324m.g, Ciclev10030948m.g, Ciclev10029617m.g, Ciclev10019120m.g, Ciclev10000541m.g, Ciclev10011285m.g, Ciclev10024939m.g, Ciclev10029241m.g, Ciclev10014701m.g, Ciclev10023598m.g, Ciclev10029047m.g, Ciclev10028624m.g, Ciclev10019842m.g, Ciclev10024928m.g, Ciclev10030461m.g, Ciclev10010522m.g, Ciclev10030519m.g, Ciclev10024512m.g, Ciclev10000889m.g, Ciclev10016863m.g, Ciclev10008537m.g, Ciclev10021006m.g, Ciclev10003694m.g,
Ciclev10028386m.g, Ciclev10024312m.g, Ciclev10010708m.g

Regulon: Ciclev10028930m.g targets
